# Multi-process regulation > UPR (Unfolded Protein Response) signalling > IRE1-bZIP60 pathway > bifunctional protein kinase and ribonuclease (IRE1)

Organism: Lotus japonicus
Source: MapMan bin assignment (MapMan store resource 543)

Genes assigned to this bin (2):
- lotjagi2g1v0353800
- lotjagi4g1v0134700

Identifier: 27.11.1.1
Parent bin: Multi-process regulation > UPR (Unfolded Protein Response) signalling > IRE1-bZIP60 pathway
